Organism: Mucilaginibacter conchicola. Proteins placed by automatic annotation (unreviewed entries).

Sub-pathway: 3-deoxy-D-manno-octulosonate from D-ribulose 5-phosphate
Step 2 of 3: 3-deoxy-8-phosphooctulonate synthase (EC 2.5.1.55). Genes: D0C36_07500 (A0A372NZR9)
  D-arabinose 5-phosphate + phosphoenolpyruvate + H2O = 3-deoxy-alpha-D-manno-2-octulosonate-8-phosphate + phosphate [RHEA:14053]

Pathway: 3-deoxy-D-manno-octulosonate biosynthesis (carbohydrate biosynthesis) in Mucilaginibacter conchicola.
